Photosynthesis > photophosphorylation > photosystem I > PS-I complex > component PsaL
Fragaria vesca, MapMan bin assignment (PLAZA 5.0)

Identifier: 1.1.4.2.12
Parent bin: Photosynthesis > photophosphorylation > photosystem I > PS-I complex

Genes assigned to this bin (1):
- FvH4_6g00530
